glycine biosynthesis

Organism: Musa balbisiana
Source: MbalbisianaCyc enzyme list, placed on PMN pathways by enzyme name (computationally predicted pathway/genome database)

Reactions in order:
1. L-glutamate + glyoxylate <=> 2-oxoglutarate + glycine (EC 2.6.1.4; GLYCINE-AMINOTRANSFERASE-RXN)
   enzyme: glycine transaminase, encoded by ITC1587_BCHR7_G20842, ITC1587_BCHR6_G17860, ITC1587_BCHR8_G22966, ITC1587_BCHR8_G24177
2. glyoxylate + L-serine <=> glycine + hydroxypyruvate (EC 2.6.1.45; SERINE-GLYOXYLATE-AMINOTRANSFERASE-RXN)
   enzyme: serine-glyoxylate aminotransferase, encoded by ITC1587_BCHR10_G31686, ITC1587_BCHR7_G20842, ITC1587_BCHR8_G24177
3. L-threonine <=> glycine + acetaldehyde (EC 4.1.2.48, 4.1.2.5; THREONINE-ALDOLASE-RXN)
   enzyme: threonine aldolase, encoded by ITC1587_BCHR2_G04173
4. L-serine + a tetrahydrofolate <=> glycine + a 5,10-methylenetetrahydrofolate + H2O (EC 2.1.2.1; GLYOHMETRANS-RXN)
   enzyme: 5,10-methylenetetrahydrofolate:glycine hydroxymethyltransferase, encoded by ITC1587_BCHR10_G29806, ITC1587_BCHR10_G30326, ITC1587_BCHR6_G15362, ITC1587_BCHR10_G30766, ITC1587_BCHR6_G16363, ITC1587_BCHR3_G08227, ITC1587_BCHR6_G17196, ITC1587_BCHR7_G21443, ITC1587_BCHR8_G21498, ITC1587_BCHR9_G25209, ITC1587_BCHR9_G25669

Genes (17): ITC1587_BCHR7_G20842, ITC1587_BCHR6_G17860, ITC1587_BCHR8_G22966, ITC1587_BCHR8_G24177, ITC1587_BCHR10_G31686, ITC1587_BCHR2_G04173, ITC1587_BCHR10_G29806, ITC1587_BCHR10_G30326, ITC1587_BCHR6_G15362, ITC1587_BCHR10_G30766, ITC1587_BCHR6_G16363, ITC1587_BCHR3_G08227, ITC1587_BCHR6_G17196, ITC1587_BCHR7_G21443, ITC1587_BCHR8_G21498, ITC1587_BCHR9_G25209, ITC1587_BCHR9_G25669

Identifier: GLYSYN2-PWY
Pathway class: Glycine Biosynthesis
Linked pathways: L-threonine -> L-threonine biosynthesis; L-serine -> L-serine biosynthesis I
Evidence in the reference record: computational

Summary (from the reference record of this pathway):
In plants, glycine can be generated from at least three routes. One involves serine hydroxymethyltransferase. Serine hydroxymethyltransferase catalyzes a reversible reaction, the interconversion of serine and glycine. The reaction equilibrium slightly favors glycine production. In leaves, during photorespiration when the high concentration of glycine is produced, the reaction is driven towards serine biosynthesis. In roots and other non-photorespiratory tissues, the enzyme more likely contributes to glycine biosynthesis. The Arabidopsis genome has at least five predicted serine hydroxymethyltransferase genes. Two of them have mitochondrial targeting signals, and the other three don't have any organelle targeting signals and probably cytosolic[PMID 10806255]. However, their molecular functions and in vivo roles remain to be characterized. Another route of glycine biosynthesis is via threonine aldolase, which converts threonine to glycine and acetaldehyde. There are two genes in Arabidopsis encoding functional threonine aldolase. Knock-out mutants of THA1 have a 50-fold buildup of threonine and a 50% decrease of glycine content in seedlings. Knock-out mutants of THA2 is lethal. The THA2 mutant can be rescued by overproduction of threonine deaminase, another route of threonine degradation, indicating that over-accumulation of threonine rather than the decrease of glycine causes the lethal phenotype. It also indicates that glycine production via the threonine aldolase route is not essential in Arabidopsis[PMID 17172352]. Glycine can also be produced from glyoxylate by glyoxylate aminotransferase. There are at least two distinct types of glyoxylate aminotransferase activities in plants. One has primarily serine:glyoxylate aminotransferase activity, the other exhibits primarily glutamate:glyoxylate aminotransferase activity. In Arabidopsis, a single gene, AGT1, encodes the former enzyme, whereas two genes AOAT1 (GGAT1) and AOAT2 (GGAT2) are responsible for the later enzyme activity. Mutations of AGT1 or AOAT1 indicate that both genes are important for photorespiration in the peroxisome[PMID 11309139, 12631323].
